Organism: Secale cereale
Source: MapMan bin assignment (PLAZA 5.0)

Genes assigned to this bin (1):
- GWHGASIY001718

MapMan bin: Photosynthesis > photophosphorylation > chlororespiration > NADH dehydrogenase-like (NDH) complex > membrane subcomplex M > component NdhF
Identifier: 1.1.8.1.1.6
Parent bin: Photosynthesis > photophosphorylation > chlororespiration > NADH dehydrogenase-like (NDH) complex > membrane subcomplex M
